L-leucine biosynthesis in Vibrio ziniensis

Class: Amino-acid biosynthesis. Proteins placed by automatic annotation (unreviewed entries).

Sub-pathway: L-leucine from 3-methyl-2-oxobutanoate
Step 1 of 4: 2-isopropylmalate synthase (EC 2.3.3.13). Genes: leuA (G5S32_02065, A0A6G7CFG5)
  3-methyl-2-oxobutanoate + acetyl-CoA + H2O = (2S)-2-isopropylmalate + CoA + H(+) [RHEA:21524]
Step 2 of 4: 3-isopropylmalate dehydratase (EC 4.2.1.33). Genes: leuD (G5S32_02050, A0A6G7CFB6), leuC (G5S32_02055, A0A6G7CFG3)
  (2R,3S)-3-isopropylmalate = (2S)-2-isopropylmalate [RHEA:32287]
Step 3 of 4: 3-isopropylmalate dehydrogenase (EC 1.1.1.85). Genes: leuB (G5S32_02060, A0A6G7CFJ3)
  (2R,3S)-3-isopropylmalate + NAD(+) = 4-methyl-2-oxopentanoate + CO2 + NADH [RHEA:32271]
Step 4 of 4: branched-chain-amino-acid transaminase (EC 2.6.1.42). Genes: G5S32_06360 (A0A6G7CHW2)
  L-isoleucine + 2-oxoglutarate = (S)-3-methyl-2-oxopentanoate + L-glutamate [RHEA:24801]
  L-valine + 2-oxoglutarate = 3-methyl-2-oxobutanoate + L-glutamate [RHEA:24813]
  L-leucine + 2-oxoglutarate = 4-methyl-2-oxopentanoate + L-glutamate [RHEA:18321]
